phospholipases

Organism: Dioscorea rotundata
Source: DrotundataCyc enzyme list, placed on PMN pathways by enzyme name (computationally predicted pathway/genome database)

Steps:
1. a 1-phosphatidyl-1D-myo-inositol 4,5-bisphosphate + H2O => a 1,2-diacyl-sn-glycerol + D-myo-inositol (1,4,5)-trisphosphate + H+ (EC 3.1.4.11; 3.1.4.11-RXN)
   enzyme: 1-phosphatidylinositol-4,5-bisphosphate phosphodiesterase, encoded by DRNTG_10399, DRNTG_11171, DRNTG_25218, DRNTG_25219, DRNTG_29324, DRNTG_29325, DRNTG_29326, DRNTG_29327
2. a phosphatidylcholine + H2O => phosphocholine + a 1,2-diacyl-sn-glycerol + H+ (EC 3.1.4.3; PHOSPHOLIPASE-C-RXN)
   enzyme: phosphatidylcholine phosphohydrolase, encoded by DRNTG_33408, DRNTG_14199, DRNTG_14200, DRNTG_14526, DRNTG_24168, DRNTG_02652, DRNTG_31193, DRNTG_31194
3. a phosphatidylcholine + H2O => a 1-lysophosphatidylcholine + a fatty acid + H+ (EC 3.1.1.32; PHOSPHOLIPASE-A1-RXN)
   enzyme: phospholipase A1, encoded by DRNTG_18477, DRNTG_18479, DRNTG_11143, DRNTG_18947, DRNTG_11197, DRNTG_11198, DRNTG_11205, DRNTG_34399, DRNTG_23875, DRNTG_24033, DRNTG_19923, DRNTG_19926, DRNTG_24374, DRNTG_16622, DRNTG_16724, DRNTG_16725, DRNTG_16973, DRNTG_17408, DRNTG_17411, DRNTG_01426, DRNTG_20554, DRNTG_26146, DRNTG_03761, DRNTG_03762, DRNTG_21573, DRNTG_05073, DRNTG_21738, DRNTG_21740, DRNTG_21741, DRNTG_27792, DRNTG_29406, DRNTG_07611, DRNTG_06406
4. a phosphatidylcholine + H2O => a 2-lysophosphatidylcholine + a fatty acid + H+ (EC 3.1.1.4; PHOSPHOLIPASE-A2-RXN)
   enzyme: phosphatidylcholine sn-2 acylhydrolase, encoded by DRNTG_32752, DRNTG_32989, DRNTG_09962, DRNTG_11026, DRNTG_11027, DRNTG_11440, DRNTG_23875, DRNTG_14926, DRNTG_14927, DRNTG_01072, DRNTG_16622, DRNTG_16973, DRNTG_17146, DRNTG_17193, DRNTG_24977, DRNTG_01532, DRNTG_02832, DRNTG_21573, DRNTG_04905, DRNTG_06632, DRNTG_28551, DRNTG_30838
5. a phosphatidylcholine + H2O => a phosphatidate + choline + H+ (EC 3.1.4.4; PHOSCHOL-RXN)
   enzyme: phosphatidylcholine cholineesterase, encoded by DRNTG_31929, DRNTG_31930, DRNTG_18609, DRNTG_09979, DRNTG_09980, DRNTG_09989, DRNTG_09990, DRNTG_33583, DRNTG_33584, DRNTG_23262, DRNTG_23263, DRNTG_13347, DRNTG_24309, DRNTG_16702, DRNTG_16703, DRNTG_17965, DRNTG_25805, DRNTG_31050, DRNTG_08176

Genes (86): DRNTG_10399, DRNTG_11171, DRNTG_25218, DRNTG_25219, DRNTG_29324, DRNTG_29325, DRNTG_29326, DRNTG_29327, DRNTG_33408, DRNTG_14199, DRNTG_14200, DRNTG_14526, DRNTG_24168, DRNTG_02652, DRNTG_31193, DRNTG_31194, DRNTG_18477, DRNTG_18479, DRNTG_11143, DRNTG_18947, DRNTG_11197, DRNTG_11198, DRNTG_11205, DRNTG_34399, DRNTG_23875, DRNTG_24033, DRNTG_19923, DRNTG_19926, DRNTG_24374, DRNTG_16622, DRNTG_16724, DRNTG_16725, DRNTG_16973, DRNTG_17408, DRNTG_17411, DRNTG_01426, DRNTG_20554, DRNTG_26146, DRNTG_03761, DRNTG_03762, DRNTG_21573, DRNTG_05073, DRNTG_21738, DRNTG_21740, DRNTG_21741, DRNTG_27792, DRNTG_29406, DRNTG_07611, DRNTG_06406, DRNTG_32752, DRNTG_32989, DRNTG_09962, DRNTG_11026, DRNTG_11027, DRNTG_11440, DRNTG_14926, DRNTG_14927, DRNTG_01072, DRNTG_17146, DRNTG_17193, DRNTG_24977, DRNTG_01532, DRNTG_02832, DRNTG_04905, DRNTG_06632, DRNTG_28551, DRNTG_30838, DRNTG_31929, DRNTG_31930, DRNTG_18609, DRNTG_09979, DRNTG_09980, DRNTG_09989, DRNTG_09990, DRNTG_33583, DRNTG_33584, DRNTG_23262, DRNTG_23263, DRNTG_13347, DRNTG_24309, DRNTG_16702, DRNTG_16703, DRNTG_17965, DRNTG_25805, DRNTG_31050, DRNTG_08176

Identifier: LIPASYN-PWY
Synonyms: phospholipase pathway
Pathway class: Fatty Acid and Lipid Degradation; Metabolic Clusters
Evidence in the reference record: computational

Summary (from the reference record of this pathway):
Phospholipases hydrolyze phospholipids, and are ubiquitous in all organisms. In plants, at least four types of phospholipases have been reported including phospholipase A1 (PLA1), phospholipase A2 (PLA2), phospholipase C (PLC), and phospholipase D (PLD). PLAs are directly implicated in the removal of unusual fatty acids from phospholipids for their integration into triacylglycerol. PLAs are also involved in plant signal transduction, such as responding to auxin stimulation of growth, pathogen and elicitor (reviewed in[PMID 15130548]). PLCs hydrolyze phosphotidylinositol 4,5-bisphosphate (PIP2) to inositol 1,4,5-triphosphate and diacylglycerol, and are thus important in secondary messenger pathways[PMID 11377433]. Broad physiological activities have been postulated for PLDs, including plant responses to abscisic acid, ethylene, wounding, pathogen elicitation, seed germination, water loss, and nodulation[PMID 11706190]. PLA1 and PLA2 specifically hydrolyze the sn-1 and sn-2 acyl ester bond of phospholipids, respectively. In addition to PLA, phospholipase B (PLB) sequentially removes both sn-1 and sn-2 acyl groups of phospholipids.
